AGORA2 Olsenella profusa F019501: genome-scale metabolic model of Olsenella profusa F019501 (version 2.01)
AGORA2 reconstructs the metabolism of human-associated microbes: drafts from KBase/ModelSEED refined with the DEMETER pipeline (Heinken et al. 2023, PMID 36658342).

The model has 1124 reactions, 1029 metabolites and 668 genes. Metabolites by compartment: cytoplasm 900, extracellular 129.
Reactions are grouped by the subsystem they have in other AGORA2 strains.

Subsystems (reactions, genes):
- Exchange/demand reaction: 142, 107
- Transport, extracellular: 136, 117
- Fatty acid synthesis: 116, 10
- Glycerophospholipid metabolism: 110, 21
- Cell wall biosynthesis: 50, 26
- Nucleotide interconversion: 44, 27
- Glycolysis/gluconeogenesis: 33, 45
- Pyrimidine synthesis: 24, 14
- Valine, leucine, and isoleucine metabolism: 23, 14
- Folate metabolism: 22, 14
- Pyruvate metabolism: 21, 28
- Starch and sucrose metabolism: 20, 16
- Pentose phosphate pathway: 20, 32
- Peptide metabolism: 18, 4
- Arginine and proline metabolism: 17, 22
- Methionine and cysteine metabolism: 16, 15
- NAD metabolism: 16, 11
- Histidine metabolism: 14, 14
- Glycine, serine, alanine, and threonine metabolism: 13, 23
- Terpenoid backbone biosynthesis: 13, 8
- Fructose and mannose metabolism: 13, 15
- Purine catabolism: 12, 7
- Pentose and glucuronate interconversions: 12, 15
- Tryptophan metabolism: 11, 9
- Purine synthesis: 11, 10
- Phenylalanine metabolism: 11, 12
- CoA synthesis: 10, 10
- Aminosugar metabolism: 10, 11
- Galactose metabolism: 9, 11
- Thiamine metabolism: 9, 9
- Pyrimidine catabolism: 9, 6
- Propanoate metabolism: 8, 10
- Vitamin B6 metabolism: 8, 6
- Citric acid cycle: 8, 7
- Glyoxylate and dicarboxylate metabolism: 8, 7
- Lysine metabolism: 7, 7
- Alanine and aspartate metabolism: 7, 11
- Respiration: 7, 15
- Tyrosine metabolism: 6, 13
- Vitamin B12 metabolism: 6, 1
- Urea cycle: 6, 7
- Glutamate metabolism: 5, 8
- Unassigned: 5, 4
- Nucleotide salvage pathway: 4, 4
- Ascorbate and aldarate metabolism: 4, 5
- Plant polysaccharide degradation: 4, 2
- Butanoate metabolism: 3, 6
- Ubiquinone and other terpenoid-quinone biosynthesis: 3, 2
- Glutathione metabolism: 3, 5
- Biotin metabolism: 3, 5
- Cholesterol metabolism: 3, 2
- Vitamin B2 metabolism: 3, 3
- Lipopolysaccharide biosynthesis: 3, 3
- Fatty acid oxidation: 2, 3
- Benzoate degradation: 2, 2
- Nucleotide sugar metabolism: 2, 2
- Sulfur metabolism: 2, 6
- Methane metabolism: 1, 1
- Beta-alanine metabolism: 1, 1
- Others: 1, 0
- tRNA Charging: 1, 1
- Tetrahydrobiopterin metabolism: 1, 2
- Inositol phosphate metabolism: 1, 1
- Squalene and cholesterol synthesis: 1, 2
- O-glycan degradation: 1, 6
- Nitrogen metabolism: 1, 1
- Oxidative phosphorylation: 1, 1
- Vitamin A metabolism: 1, 5
- Lipoate metabolism: 1, 1
- Carbon fixation in photosynthetic organisms: 1, 1
- Selenoamino acid metabolism: 1, 1
- ROS detoxification: 1, 2
- Bile acid synthesis: 1, 5
- Reactions with no subsystem: 1, 0

Biomass reaction biomass465: 0.0030965 10-Formyltetrahydrofolate + 0.0030965 2-Demethylmenaquinone 8 + 0.0030965 5-Methyltetrahydrofolate + 0.0030965 acyl carrier protein + 0.025011 Peptidoglycan polymer (n subunits) + 0.0030965 Adenosylcobalamin + 0.42793 L-alanine + 0.0030965 S-Adenosyl-L-methionine + 0.2467 L-arginine + 0.20083 L-asparagine + 0.20083 L-aspartate + 40.1102 ATP + 0.0030965 calcium(2+) + 0.0030965 Chloride + 0.010648 cardiolipin (tetraoctadecanoyl, n-C18:0) + 0.010648 cardiolipin (14-methyl-hexadecanoyl, anteiso-C17) + 0.010648 cardiolipin (15-methyl-hexadecanoyl, iso-C17) + 0.0030965 Coenzyme A + 0.0030965 Co2+ + 0.084104 CTP + 0.0030965 Cu2+ + 0.076146 L-cysteine + 0.011478 dATP + 0.020559 dCTP + 0.020559 dGTP + DNA replication + 0.011478 dTTP + 0.0030965 Flavin adenine dinucleotide oxidized + 0.0030965 Fe2+ + 0.0030965 Fe3+ + 0.21909 L-glutamine + 0.21909 L-glutamate + 0.50987 Glycine + 0.001806 glycerol teichoic acid (n=45), linked, unsubstituted + 0.001806 glycerol teichoic acid (n=45), linked, D-ala substituted + 0.001806 glycerol teichoic acid (n=45), linked, glucose substituted + 0.0030965 Reduced glutathione + 0.13541 GTP + 35.5403 Water + 0.079264 L-histidine + 0.2418 L-isoleucine + 0.0030965 potassium + 0.37539 L-leucine + 0.28544 L-lysine + 0.1278 L-methionine + 0.0030965 magnesium + 0.0030965 Mn2+ + 0.0030965 Menaquinone 8 + 0.0030965 Nicotinamide adenine dinucleotide + 0.0030965 Nicotinamide adenine dinucleotide phosphate + 0.010648 phosphatidylethanolamine (dioctadecanoyl, n-C18:0) + 0.010648 Phosphatidylethanolamine (14-methyl-hexadecanoyl, anteiso-C17) + 0.010648 Phosphatidylethanolamine (15-methyl-hexadecanoyl, iso-C17) + 0.010648 Phosphatidylglycerol (dioctadecanoyl, n-C18:0) + 0.010648 Phosphatidylglycerol (14-methyl-hexadecanoyl, anteiso-C17) + 0.010648 Phosphatidylglycerol (15-methyl-hexadecanoyl, iso-C17) + 0.15452 L-phenylalanine + 0.0030965 Protoheme + 0.18435 L-proline + Protein biosynthesis + 0.0030965 Putrescine + 0.0030965 Pyridoxal 5-phosphate + 0.0030965 Ubiquinone-8 + 0.0030965 Riboflavin + RNA transcription + 0.17946 L-serine + 0.0030965 Siroheme + 0.0030965 sulfate + 0.0030965 Spermidine + 0.001885 minor teichoic acid (acetylgalactosamine glucose phosphate, n=30) + 0.0030965 5,6,7,8-Tetrahydrofolate + 0.0030965 Thiamine diphosphate + 0.21107 L-threonine + 0.047202 L-tryptophan + 0.12068 L-tyrosine + 0.025011 Undecaprenyl diphosphate + 0.090832 UTP + 0.35223 L-valine + 0.0030965 Zinc => 0.025011 Peptidoglycan polymer (n-1 subunits) + 40 ADP + 0.0030965 apoprotein + Produced biomass + 0.0030965 Cobinamide + 0.0030965 5,6-Dimethylbenzimidazole + 40 proton + 39.9969 hydrogenphosphate + 0.48459 Diphosphate